Phytohormone action > signalling peptides > CRP (cysteine-rich-peptide) category > STIG1-peptide activity
Populus trichocarpa, MapMan bin assignment (PLAZA 5.0)

Identifier: 11.10.2.2
Parent bin: Phytohormone action > signalling peptides > CRP (cysteine-rich-peptide) category
Child terms with annotated genes: Phytohormone action > signalling peptides > CRP (cysteine-rich-peptide) category > STIG1-peptide activity > STIG1/GRI-precursor polypeptide (16)

Phytohormone action > signalling peptides > CRP (cysteine-rich-peptide) category > STIG1-peptide activity > STIG1/GRI-precursor polypeptide (16):
- LOC18095356 (stigma-specific STIG1-like protein 1)
- LOC18095575 (protein GRIM REAPER)
- LOC18097343 (stigma-specific STIG1-like protein 1)
- LOC18097346 (stigma-specific STIG1-like protein 1)
- LOC18101808 (stigma-specific STIG1-like protein 4)
- LOC18102849 (stigma-specific STIG1-like protein 1)
- LOC18102854 (stigma-specific STIG1-like protein 1)
- Potri.001G355700
- Potri.004G006900
- Potri.004G007200
- Potri.004G030900
- Potri.010G228100
- Potri.011G009000
- Potri.011G009100
- Potri.011G080800
- Potri.011G118600
